MapMan bin: Photosynthesis > calvin cycle > ribose 5-phosphate isomerase
Species: Lactuca sativa
Database: MapMan bin assignment (PLAZA 5.0)
Identifier: 1.2.9
Parent bin: Photosynthesis > calvin cycle

Genes assigned to this bin (1):
- Lsat_1_v5_gn_8_34821
